A KEGG organism pathway
Organism: Streptomyces gilvosporeus (Prokaryotes > Bacteria > Actinomycetota > Streptomyces)
Derived from the reference map by orthology, which does not show that the pathway is active here.

Genes:
* B1H19_13410: N-acetylmuramoyl-L-alanine amidase [K01448; EC 3.5.1.28]
* B1H19_21300: peptidyl-prolyl cis-trans isomerase [K03767; EC 5.2.1.8]

This pathway is Cationic antimicrobial peptide (CAMP) resistance - Streptomyces gilvosporeus.
KEGG pathway sgv01503
Class: Human Diseases > Drug resistance: antimicrobial

Cationic antimicrobial peptides (CAMPs) play an important role in host defense against microbial infection and are key components of the innate immune response. These are found among all classes of life ranging from prokaryotes to humans. In addition to the natural peptides, thousands of synthetic variants have been produced. CAMPs weaken the integrity of the bacterial inner and outer membranes and subsequently kill bacterial cells. On the other hand, bacteria have developed a number of mechanisms against CAMPs. These resistance mechanisms include decreased affinity to CAMPs by substitution of anionic cell surface constituents with cationic molecules; biosynthesis and crosslinking of cell envelope components; external trapping mechanisms that bind or neutralize the CAMPs by direct secretion of proteins, or the release of CAMPs binding molecules from the host cell surface; membrane efflux pumps; and production of peptidases.
